L-cysteine biosynthesis in Grantiella picta

Class: Amino-acid biosynthesis. Proteins placed by automatic annotation (unreviewed entries).

Sub-pathway: L-cysteine from L-homocysteine and L-serine
Step 2 of 2: cystathionine gamma-lyase (EC 4.4.1.1); homocysteine desulfhydrase (EC 4.4.1.2). Genes: Cth_0 (GRAPIC_R05770, A0A7K6DVI3), Cth_1 (GRAPIC_R07133, A0A7K6E447)
  L,L-cystathionine + H2O = 2-oxobutanoate + L-cysteine + NH4(+) [RHEA:14005]
  L-cysteine + H2O = hydrogen sulfide + pyruvate + NH4(+) + H(+) [RHEA:24931]
  L-homoserine = 2-oxobutanoate + NH4(+) [RHEA:24923]
  L-homocysteine + H2O = 2-oxobutanoate + hydrogen sulfide + NH4(+) + H(+) [RHEA:14501]
  L-selenocystathionine + H2O = L-selenocysteine + 2-oxobutanoate + NH4(+) [RHEA:31151]
